One subsystem of EMBL GEMs Erwinia persicina NBRC 102418, a genome-scale metabolic model of Erwinia persicina NBRC 102418: 4 reactions and 2 genes.
The model file names no subsystems; reactions are grouped by the subsystem or pathway that their identifiers have in BiGG, VMH, KEGG or MetaCyc, so a group may be only a fragment of its pathway.

1. FmnRD dependent monooxygenase  methanesulfonate
   Methanesulfonate + O2 + Flavin mononucleotide reduced => Formaldehyde + FMN + H+ + H2O + Sulfite  (cytosol)
   Genes: WP_062743337.1

2. Sulfite reductase  NADPH2, EC 1.8.1.2
   4 H+ + 3 NADPH + Sulfite => 3 H2O + Hydrogen sulfide + 3 NADP+  (cytosol)
   Genes: K6L24_RS02155

3. FMN dependent monooxygenase  hexanesulfonate
   O2 + Flavin mononucleotide reduced + Hexanesulfonate => FMN + H+ + H2O + Sulfite + Hexanal  (cytosol)
   Genes: WP_062743337.1

4. FMN dependent monooxygenase  taurine
   O2 + Taurine + Flavin mononucleotide reduced => FMN + H+ + H2O + Sulfite + Aminoacetaldehyde  (cytosol)
   Genes: WP_062743337.1

Genes: WP_062743337.1, K6L24_RS02155

Subsystem: Phosphate and sulfur